# Chromatin organisation > DNA methylation > RNA-directed DNA methylation (RdDM) pathway > non-canonical RdDM pathway > protein factor (NERD)

Organism: Triticum turgidum
Source: MapMan bin assignment (PLAZA 5.0)

Genes assigned to this bin (6):
TRITD1Av1G116170, TRITD1Bv1G119010, TRITD4Bv1G207360, TRITD5Av1G180490, TRITD5Av1G258050, TRITD5Bv1G170700

Identifier: 12.5.1.15.1
Parent bin: Chromatin organisation > DNA methylation > RNA-directed DNA methylation (RdDM) pathway > non-canonical RdDM pathway
